UMP biosynthesis via salvage pathway in Sulfuriferula nivalis

Class: Pyrimidine metabolism. Proteins placed by automatic annotation (unreviewed entries).

Sub-pathway: UMP from uracil
Step 1 of 1: uracil phosphoribosyltransferase (EC 2.4.2.9). Genes: upp (SFSGTM_16530, A0A809RHB5)
  UMP + diphosphate = 5-phospho-alpha-D-ribose 1-diphosphate + uracil [RHEA:13017]
